Pathway: Glycine, serine and threonine metabolism - Scyliorhinus torazame (cloudy catshark)
KEGG pathway stoz00260
Organism: Scyliorhinus torazame (cloudy catshark) (Eukaryotes > Animals > other Vertebrates > Cartilaginous fishes)
The steps and any description are KEGG's general ones. This genome's genes are matched to them by orthology.
Only part of this genome's gene assignments is listed here.
Class: Metabolism > Amino acid metabolism

Betaine metabolism, animals, betaine => glycine (module M00974, complete in this genome)
(1) Betaine => N,N-Dimethylglycine. Betaine + L-Homocysteine <=> N,N-Dimethylglycine + L-Methionine (R02821, EC 2.1.1.5). Catalysed by betaine-homocysteine S-methyltransferase: bhmt (140429241).
(2) N,N-Dimethylglycine => Sarcosine. Reaction R01565.
(3) Sarcosine => Glycine. Sarcosine + Tetrahydrofolate + Electron-transferring flavoprotein <=> Glycine + 5,10-Methylenetetrahydrofolate + Reduced electron-transferring flavoprotein (R00611, EC 1.5.8.3). Catalysed by sarcosine dehydrogenase: sardh (140399370).

Further reactions
- Glycine <=> L-Serine. 5,10-Methylenetetrahydrofolate + Glycine + H2O <=> Tetrahydrofolate + L-Serine (R00945, EC 2.1.2.1). Catalysed by glycine hydroxymethyltransferase: shmt1 (140394133).
- Betaine aldehyde => Betaine. Betaine aldehyde + NAD+ + H2O <=> Betaine + NADH + 2 H+ (R02565, EC 1.2.1.8). Catalysed by aldehyde dehydrogenase family 7 member A1: aldh7a1 (140429497).
- Betaine aldehyde => Betaine. Betaine aldehyde + NADP+ + H2O <=> Betaine + NADPH + 2 H+ (R02566, EC 1.2.1.8). Catalysed by aldehyde dehydrogenase family 7 member A1: aldh7a1.
- Dihydrolipoylprotein => Lipoylprotein. Dihydrolipoylprotein + NAD+ <=> Lipoylprotein + NADH + H+ (R03815, EC 1.8.1.4). Catalysed by dihydrolipoyl dehydrogenase: dld (140388191).
- L-Threonine => L-2-Amino-3-oxobutanoic acid. L-Threonine + NAD+ <=> L-2-Amino-3-oxobutanoic acid + NADH + H+ (R01465, EC 1.1.1.103). Catalysed by threonine 3-dehydrogenase: tdh (140410659).
- D-Glycerate <=> Hydroxypyruvate. D-Glycerate + NAD+ <=> Hydroxypyruvate + NADH + H+ (R01388, EC 1.1.1.81). Catalysed by glyoxylate/hydroxypyruvate reductase: 140429689.
- D-Glycerate <=> Hydroxypyruvate. D-Glycerate + NADP+ <=> Hydroxypyruvate + NADPH + H+ (R01392, EC 1.1.1.79, 1.1.1.81). Catalysed by glyoxylate/hydroxypyruvate reductase: 140429689.
- 2-Phospho-D-glycerate <=> 3-Phospho-D-glycerate (R01518, EC 5.4.2.11). Catalysed by 2,3-bisphosphoglycerate-dependent phosphoglycerate mutase: pgam1b (140392484), 140397006; bisphosphoglycerate/phosphoglycerate mutase: bpgm (140388080).

Modules complete in this genome
- Creatine pathway (M00047)
- Betaine metabolism, animals, betaine => glycine (M00974)
